Organism: Homo sapiens
Evidence: text mining, prediction, high-throughput screens or automatic expansion of pathway diagrams; not curated as such by hand

Text-mined or predicted regulation:
- GATA4 (Transcription factor GATA-4) induces transcription of [this gene product] [ExTRI; PMID 18577233]
- ZFPM2 (Zinc finger protein ZFPM2) induces transcription of [this gene product] [ExTRI; PMID 18577233]
- Transcription factors without a cited paper, each regulates transcription of [this gene product]: CEBPA, CTCF, EGR1, FOXA1, HNF4A, STAT1 [PAZAR, DoRothEA confidence D]; CTBP2, SUZ12, TCF12 [ENCODE-proximal]; NFKB2, PCGF2 [ReMap, DoRothEA confidence D]

Target: LHX9
Identifier: Q9NQ69
Protein name: LIM/homeobox protein Lhx9